Galactose metabolism in Vitrella brassicaformis

Class: Carbohydrate metabolism. Proteins placed by automatic annotation (unreviewed entries).

Member: UDP-glucose 4-epimerase (EC 5.1.3.2). Genes: Vbra_9704 (A0A0G4G888)
  UDP-alpha-D-glucose = UDP-alpha-D-galactose [RHEA:22168]
Other members. Genes: Vbra_20788 (A0A0G4ET29)
